# Araip.HA94C targets

Organism: Arachis ipaensis
Source: PlantRegMap
Method: promoter scan with the factor's binding motif, no further support

Genes with the motif in their promoter (304):
Araip.01UWH, Araip.02WNR, Araip.03MUG, Araip.0D136, Araip.0QG56, Araip.0U7ZN, Araip.0XM2P, Araip.0XV9H, Araip.11SIA, Araip.1DE3S, Araip.1I49F, Araip.1N1PF, Araip.1U8MS, Araip.1UX13, Araip.1Y1ZT, Araip.1Z1GA, Araip.248C5, Araip.24R15, Araip.2550Y, Araip.27INA, Araip.2A35W, Araip.2CT8Y, Araip.2H9N2, Araip.2JM6B, Araip.2K51C,
Araip.2M3QM, Araip.2TI5X, Araip.2WM6Z, Araip.2WR75, Araip.2Z1SF, Araip.31PUF, Araip.332ZR, Araip.35NZV, Araip.3FK8B, Araip.3G26Q, Araip.3Q8UK, Araip.3Q9JC, Araip.42F8E, Araip.438GZ, Araip.46IJE, Araip.47IVI, Araip.47TK7, Araip.494RG, Araip.4G9MK, Araip.4M8U9, Araip.4P18L, Araip.4YG6Z, Araip.51F0M, Araip.55PMS, Araip.56VKB,
Araip.5J71F, Araip.5NT0Y, Araip.5V540, Araip.5ZP6H, Araip.5ZY74, Araip.607JH, Araip.60UY0, Araip.61Y1P, Araip.65I8T, Araip.68B6J, Araip.68HT0, Araip.6C94R, Araip.6E3JF, Araip.6N0Z9, Araip.6Q6V5, Araip.6RZ29, Araip.6T35D, Araip.6XF23, Araip.712IZ, Araip.71ZKZ, Araip.72ZCG, Araip.73H8U, Araip.73LTV, Araip.77NJ9, Araip.7CH4S,
Araip.7Q1HT, Araip.7YJ6V, Araip.83DYJ, Araip.8BA3N, Araip.8DM86, Araip.8P65C, Araip.94FAY, Araip.96W3Q, Araip.991XA, Araip.9EM51, Araip.9W150, Araip.A16RM, Araip.A74FX, Araip.A74X8, Araip.A7V2E, Araip.ACE37, Araip.AG54P, Araip.AJZ7U, Araip.AL7QR, Araip.AU0LR, Araip.AU9H9, Araip.AZX8X, Araip.BB2J9, Araip.BIZ4B, Araip.C4XV9,
Araip.CG1RC, Araip.CIP7Q, Araip.CS3IA, Araip.CT1KI, Araip.CXF88, Araip.D1KMK, Araip.D338T, Araip.D5YYK, Araip.DBF4A, Araip.DP8P7, Araip.E035B, Araip.E0MGA, Araip.E5BJJ, Araip.E6GCM, Araip.E99Y9, Araip.EEN8Y, Araip.EG39L, Araip.EH4GX, Araip.EK85J, Araip.ER3B2, Araip.ERV29, Araip.F08J0, Araip.F2T1G, Araip.F8YJ7, Araip.F9VN3,
Araip.FH2QR, Araip.FTW55, Araip.FUN7F, Araip.FW2V5, Araip.FX9RS, Araip.G10NR, Araip.G25KD, Araip.G4FYK, Araip.G84LS, Araip.G982V, Araip.G9Z29, Araip.GD2SZ, Araip.GJ7LV, Araip.GKP06, Araip.GY8MM, Araip.H6HF4, Araip.H78X2, Araip.HCY2R, Araip.HD420, Araip.HNB8Y, Araip.HR84T, Araip.I0Y2J, Araip.I1QS9, Araip.I4558, Araip.I5IL6,
Araip.I8RPA, Araip.IA7FD, Araip.IBY9P, Araip.ICL30, Araip.IDH2T, Araip.IJ6VM, Araip.IJG8Q, Araip.ILN97, Araip.IT9MV, Araip.IU7IE, Araip.IX44P, Araip.IY2YB, Araip.J078C, Araip.J75KM, Araip.J7IYK, Araip.JM48H, Araip.JR3QJ, Araip.JZK62, Araip.K0CGW, Araip.K3EAN, Araip.K6VBU, Araip.K8LIV, Araip.KAR50, Araip.KC5UM, Araip.KJ8HA,
Araip.KK8NY, Araip.KU2Y8, Araip.L0CEY, Araip.L0Y1W, Araip.L1T3E, Araip.L83KI, Araip.L9KIP, Araip.L9LEV, Araip.L9VPS, Araip.L9YEX, Araip.LDK8U, Araip.LN17V, Araip.LU5YJ, Araip.LV6BL, Araip.LW3RY, Araip.LXA2N, Araip.LYL3L, Araip.M08U6, Araip.MD98T, Araip.MGE8C, Araip.MLH0Y, Araip.MN7Z7, Araip.MSE9J, Araip.MW82X, Araip.N5Q83,
Araip.NR6XA, Araip.NU2E7, Araip.P3BTZ, Araip.PC4TT, Araip.PG63K, Araip.PJ0LD, Araip.PK0AD, Araip.PK6CY, Araip.PP4Z3, Araip.PQE5H, Araip.PTC52, Araip.PU45X, Araip.PX6UV, Araip.PXN7U, Araip.Q1SAR, Araip.Q2NWU, Araip.QR2HG, Araip.QVM0D, Araip.R0SEJ, Araip.R2I9J, Araip.R5EBU, Araip.R5S93, Araip.R5U1X, Araip.R8BB1, Araip.RE11A,
Araip.RPS1L, Araip.RQB96, Araip.S1XQK, Araip.S2FNK, Araip.S31HP, Araip.S44X0, Araip.S70M7, Araip.SE3MC, Araip.SM9HN, Araip.T1KRW, Araip.T3PT5, Araip.T587R, Araip.T60Z7, Araip.T6UB6, Araip.T7YD7, Araip.T882Z, Araip.T8SMM, Araip.TAI2W, Araip.TEL6E, Araip.TIY1D, Araip.TK5D4, Araip.TRR60, Araip.TW6NE, Araip.U02RS, Araip.U04GE,
Araip.U6D2Q, Araip.U7ZF0, Araip.U9Z5C, Araip.UA35F, Araip.UB71V, Araip.UQ44M, Araip.UQ6QH, Araip.US2FW, Araip.UY9SG, Araip.V88IF, Araip.V922I, Araip.VB5Z1, Araip.VBG2W, Araip.VCC41, Araip.VF8KB, Araip.VI2BV, Araip.VWQ90, Araip.VZ9V6, Araip.W11BN, Araip.W1G8F, Araip.W57YX, Araip.W5HJS, Araip.W5ZI5, Araip.W6BSG, Araip.W77NN,
Araip.WBJ1M, Araip.WEQ20, Araip.WJ7G8, Araip.WP8Q7, Araip.WU69J, Araip.WXN4V, Araip.X2E6L, Araip.X2IEW, Araip.X4U9P, Araip.X8WV7, Araip.XH0KD, Araip.XRF82, Araip.Y205N, Araip.Y3DX3, Araip.Y58G9, Araip.YF32I, Araip.YF8MJ, Araip.YI45M, Araip.YJ68E, Araip.YNN0D, Araip.YQW33, Araip.YT23G, Araip.YU4RI, Araip.Z1QZM, Araip.Z8BIE,
Araip.Z8DH4, Araip.ZH60G, Araip.ZWY76, Araip.ZX31M
